# Predicted complex BET1-BNIP1-C19orf25-CLEC12A and others
Organism: Homo sapiens
Complex Portal accession: CPX-22293

Components:
NBAS (NBAS subunit of NRZ tethering complex, UniProt A2RRP1)
SNAP23 (Synaptosomal-associated protein 23, UniProt O00161)
GOSR2 (Golgi SNAP receptor complex member 2, UniProt O14653)
STX16 (Syntaxin-16, UniProt O14662)
BET1 (BET1 homolog, UniProt O15155)
STX7 (Syntaxin-7, UniProt O15400)
YKT6 (Synaptobrevin homolog YKT6, UniProt O15498)
ZW10 (Centromere/kinetochore protein zw10 homolog, UniProt O43264)
STX6 (Syntaxin-6, UniProt O43752)
STX10 (Syntaxin-10, UniProt O60499)
VAMP4 (Vesicle-associated membrane protein 4, UniProt O75379)
VAMP5 (Vesicle-associated membrane protein 5, UniProt O95183)
GOSR1 (Golgi SNAP receptor complex member 1, UniProt O95249)
NSF (Vesicle-fusing ATPase, UniProt P46459)
VAMP7 (Vesicle-associated membrane protein 7, UniProt P51809)
PTTG1IP (Pituitary tumor-transforming gene 1 protein-interacting protein, UniProt P53801)
NAPA (Alpha-soluble NSF attachment protein, UniProt P54920)
VAMP2 (Vesicle-associated membrane protein 2, UniProt P63027)
STX4 (Syntaxin-4, UniProt Q12846)
BNIP1 (Vesicle transport protein SEC20, UniProt Q12981)
STX5 (Syntaxin-5, UniProt Q13190)
STX3 (Syntaxin-3, UniProt Q13277)
PTPRCAP (Protein tyrosine phosphatase receptor type C-associated protein, UniProt Q14761)
VAMP3 (Vesicle-associated membrane protein 3, UniProt Q15836)
CLEC12A (C-type lectin domain family 12 member A, UniProt Q5QGZ9)
SNAP47 (Synaptosomal-associated protein 47, UniProt Q5SQN1)
STXBP5 (Syntaxin-binding protein 5, UniProt Q5T5C0)
RINT1 (RAD50-interacting protein 1, UniProt Q6NUQ1)
STX12 (Syntaxin-12, UniProt Q86Y82)
SCFD2 (Sec1 family domain-containing protein 2, UniProt Q8WU76)
SCFD1 (Sec1 family domain-containing protein 1, UniProt Q8WVM8)
VTI1A (Vesicle transport through interaction with t-SNAREs homolog 1A, UniProt Q96AJ9)
NAPG (Gamma-soluble NSF attachment protein, UniProt Q99747)
VAMP8 (Vesicle-associated membrane protein 8, UniProt Q9BV40)
NAPB (Beta-soluble NSF attachment protein, UniProt Q9H115)
VPS45 (Vacuolar protein sorting-associated protein 45, UniProt Q9NRW7)
USE1 (Vesicle transport protein USE1, UniProt Q9NZ43)
STX18 (Syntaxin-18, UniProt Q9P2W9)
VTI1B (Vesicle transport through interaction with t-SNAREs homolog 1B, UniProt Q9UEU0)
C19orf25 (UPF0449 protein C19orf25, UniProt Q9UFG5)
STX8 (Syntaxin-8, UniProt Q9UNK0)

hu.MAP: huMAP3_06458.1
Evidence: machine learning method evidence used in automatic assertion (ECO:0008004)